# Coenzyme metabolism > tetrahydrofolate metabolism > tetrahydrofolate (THF) interconversions > 5,10-methylene-THF reductase

Organism: Miscanthus sinensis
Source: MapMan bin assignment (PLAZA 5.0)

Genes assigned to this bin (2):
- Misin01G032000
- Misin02G018500

Identifier: 7.5.7.4
Parent bin: Coenzyme metabolism > tetrahydrofolate metabolism > tetrahydrofolate (THF) interconversions
